# Lipoic acid metabolism - Flavobacterium sangjuense
KEGG pathway fsn00785
Organism: Flavobacterium sangjuense (Prokaryotes > Bacteria > Bacteroidota > Flavobacterium)
Projected from a reference pathway through KEGG orthologs, so not all of it need apply to this organism.
Class: Metabolism > Metabolism of cofactors and vitamins

## Pyruvate oxidation, pyruvate => acetyl-CoA (module M00307, complete in this genome)
(1) Pyruvate + Thiamin diphosphate => 2-(alpha-Hydroxyethyl)thiamine diphosphate. Pyruvate + Thiamin diphosphate <=> 2-(alpha-Hydroxyethyl)thiamine diphosphate + CO2 (R00014, EC 1.2.4.1). Catalysed by pyruvate dehydrogenase E1 component subunit alpha: acoA (GS03_01101); pyruvate dehydrogenase E1 component subunit beta: pdhB (GS03_01010).
(2) 2-(alpha-Hydroxyethyl)thiamine diphosphate + Enzyme N6-(lipoyl)lysine <=> [Dihydrolipoyllysine-residue acetyltransferase] S-acetyldihydrolipoyllysine + Thiamin diphosphate (R03270, EC 1.2.4.1). Catalysed by pyruvate dehydrogenase E1 component subunit alpha: acoA; pyruvate dehydrogenase E1 component subunit beta: pdhB.
(3) [Dihydrolipoyllysine-residue acetyltransferase] S-acetyldihydrolipoyllysine => Acetyl-CoA + Enzyme N6-(dihydrolipoyl)lysine. Acetyl-CoA + Enzyme N6-(dihydrolipoyl)lysine <=> CoA + [Dihydrolipoyllysine-residue acetyltransferase] S-acetyldihydrolipoyllysine (R02569, EC 2.3.1.12). Catalysed by pyruvate dehydrogenase E2 component (dihydrolipoyllysine-residue acetyltransferase): GS03_01100.
* Alternative to steps 1-3: Pyruvate => Acetyl-CoA. Pyruvate + CoA + NAD+ <=> Acetyl-CoA + CO2 + NADH + H+ (R00209, EC 1.2.1.104). Catalysed by pyruvate dehydrogenase E1 component subunit alpha: acoA; pyruvate dehydrogenase E1 component subunit beta: pdhB; dihydrolipoyl dehydrogenase: lpdC (GS03_01968), GS03_02330; pyruvate dehydrogenase E2 component (dihydrolipoyllysine-residue acetyltransferase): GS03_01100.
(4) Enzyme N6-(dihydrolipoyl)lysine <=> Enzyme N6-(lipoyl)lysine. Enzyme N6-(dihydrolipoyl)lysine + NAD+ <=> Enzyme N6-(lipoyl)lysine + NADH + H+ (R07618, EC 1.8.1.4). Catalysed by dihydrolipoyl dehydrogenase: lpdC, GS03_02330.

## Lipoic acid biosynthesis, plants and bacteria, octanoyl-ACP => dihydrolipoyl-E2/H (module M00881, complete in this genome)
(1) Octanoyl-[acp] => [Lipoyl-carrier protein E2]-N6-octanoyl-L-lysine. Octanoyl-[acp] + Lipoyl-carrier protein E2 <=> [Lipoyl-carrier protein E2]-N6-octanoyl-L-lysine + Acyl-carrier protein (R12427, EC 2.3.1.181). Catalysed by lipoyl(octanoyl) transferase: lipB (GS03_00097).
(2) [Lipoyl-carrier protein E2]-N6-octanoyl-L-lysine => Enzyme N6-(dihydrolipoyl)lysine. [Lipoyl-carrier protein E2]-N6-octanoyl-L-lysine + [Fe-S] cluster scaffold protein carrying a [4Fe-4S]2+ cluster + 2 S-Adenosyl-L-methionine + 2 Reduced [2Fe-2S] ferredoxin + 8 H+ <=> Enzyme N6-(dihydrolipoyl)lysine + [Fe-S] cluster scaffold protein + 2 Hydrogen sulfide + 4 Fe2+ + 2 L-Methionine + 2 5'-Deoxyadenosine + 2 Oxidized [2Fe-2S] ferredoxin (R12423, EC 2.8.1.8). Catalysed by lipoyl synthase: lipA (GS03_02491).
(3) From the substrate of step 1: Octanoyl-[acp] => [Glycine cleavage system H]-N6-octanoyl-L-lysine. Octanoyl-[acp] + Glycine cleavage system H <=> [Glycine cleavage system H]-N6-octanoyl-L-lysine + Acyl-carrier protein (R12428, EC 2.3.1.181). Catalysed by lipoyl(octanoyl) transferase: lipB.
(4) [Glycine cleavage system H]-N6-octanoyl-L-lysine => Dihydrolipoylprotein. [Glycine cleavage system H]-N6-octanoyl-L-lysine + [Fe-S] cluster scaffold protein carrying a [4Fe-4S]2+ cluster + 2 S-Adenosyl-L-methionine + 2 Reduced [2Fe-2S] ferredoxin + 8 H+ <=> Dihydrolipoylprotein + [Fe-S] cluster scaffold protein + 2 Hydrogen sulfide + 4 Fe2+ + 2 L-Methionine + 2 5'-Deoxyadenosine + 2 Oxidized [2Fe-2S] ferredoxin (R12424, EC 2.8.1.8). Catalysed by lipoyl synthase: lipA.

## Glycine cleavage system (module M00621, complete in this genome)
(1) Glycine + Lipoylprotein <=> [Protein]-S8-aminomethyldihydrolipoyllysine + CO2 (R03425, EC 1.4.4.2). Catalysed by glycine cleavage system P protein (glycine dehydrogenase): gcvP (GS03_01149).
(2) [Protein]-S8-aminomethyldihydrolipoyllysine + Tetrahydrofolate <=> Dihydrolipoylprotein + 5,10-Methylenetetrahydrofolate + Ammonia (R04125, EC 2.1.2.10). Catalysed by glycine cleavage system T protein (aminomethyltransferase): gcvT (GS03_02189).
(3) Dihydrolipoylprotein <=> Lipoylprotein. Dihydrolipoylprotein + NAD+ <=> Lipoylprotein + NADH + H+ (R03815, EC 1.8.1.4). Catalysed by dihydrolipoyl dehydrogenase: lpdC, GS03_02330.
(4) From the substrate of step 2: Glycine + Tetrahydrofolate => Ammonia + 5,10-Methylenetetrahydrofolate. Glycine + Tetrahydrofolate + NAD+ <=> 5,10-Methylenetetrahydrofolate + Ammonia + CO2 + NADH + H+ (R01221, EC 1.4.1.27). Catalysed by glycine cleavage system P protein (glycine dehydrogenase): gcvP; dihydrolipoyl dehydrogenase: lpdC, GS03_02330; glycine cleavage system T protein (aminomethyltransferase): gcvT; glycine cleavage system H protein: gcvH (GS03_00302).

## Further reactions
* 2-Oxoglutarate + Thiamin diphosphate => 3-Carboxy-1-hydroxypropyl-ThPP. 2-Oxoglutarate + Thiamin diphosphate <=> 3-Carboxy-1-hydroxypropyl-ThPP + CO2 (R00621, EC 1.2.4.2). Catalysed by 2-oxoglutarate dehydrogenase E1 component: sucA (GS03_00844).
* 3-Carboxy-1-hydroxypropyl-ThPP + Enzyme N6-(lipoyl)lysine <=> [Dihydrolipoyllysine-residue succinyltransferase] S-succinyldihydrolipoyllysine + Thiamin diphosphate (R03316, EC 1.2.4.2). Catalysed by 2-oxoglutarate dehydrogenase E1 component: sucA.
* Links Thiamin diphosphate + 3-Methyl-2-oxobutanoic acid and 2-Methyl-1-hydroxypropyl-ThPP. 3-Methyl-2-oxobutanoic acid + Thiamin diphosphate <=> 2-Methyl-1-hydroxypropyl-ThPP + CO2 (R07599, EC 1.2.4.4). Catalysed by 2-oxoisovalerate dehydrogenase E1 component: dxs_1 (GS03_00110), dxs_4 (GS03_02105).
* Links 2-Methyl-1-hydroxypropyl-ThPP + Enzyme N6-(lipoyl)lysine and Thiamin diphosphate + [Dihydrolipoyllysine-residue (2-methylpropanoyl)transferase] S-(2-methylpropanoyl)dihydrolipoyllysine. 2-Methyl-1-hydroxypropyl-ThPP + Enzyme N6-(lipoyl)lysine <=> [Dihydrolipoyllysine-residue (2-methylpropanoyl)transferase] S-(2-methylpropanoyl)dihydrolipoyllysine + Thiamin diphosphate (R07600, EC 1.2.4.4). Catalysed by 2-oxoisovalerate dehydrogenase E1 component: dxs_1, dxs_4.
* Links Thiamin diphosphate + 4-Methyl-2-oxopentanoate and 3-Methyl-1-hydroxybutyl-ThPP. 4-Methyl-2-oxopentanoate + Thiamin diphosphate <=> 3-Methyl-1-hydroxybutyl-ThPP + CO2 (R07601, EC 1.2.4.4). Catalysed by 2-oxoisovalerate dehydrogenase E1 component: dxs_1, dxs_4.
* Links 3-Methyl-1-hydroxybutyl-ThPP + Enzyme N6-(lipoyl)lysine and Thiamin diphosphate + [Dihydrolipoyllysine-residue (2-methylpropanoyl)transferase] S-(3-methylbutanoyl)dihydrolipoyllysine. 3-Methyl-1-hydroxybutyl-ThPP + Enzyme N6-(lipoyl)lysine <=> [Dihydrolipoyllysine-residue (2-methylpropanoyl)transferase] S-(3-methylbutanoyl)dihydrolipoyllysine + Thiamin diphosphate (R07602, EC 1.2.4.4). Catalysed by 2-oxoisovalerate dehydrogenase E1 component: dxs_1, dxs_4.
* Links Thiamin diphosphate + (S)-3-Methyl-2-oxopentanoic acid and 2-Methyl-1-hydroxybutyl-ThPP. (S)-3-Methyl-2-oxopentanoic acid + Thiamin diphosphate <=> 2-Methyl-1-hydroxybutyl-ThPP + CO2 (R07603, EC 1.2.4.4). Catalysed by 2-oxoisovalerate dehydrogenase E1 component: dxs_1, dxs_4.
* Links 2-Methyl-1-hydroxybutyl-ThPP + Enzyme N6-(lipoyl)lysine and Thiamin diphosphate + [Dihydrolipoyllysine-residue (2-methylpropanoyl)transferase] S-(2-methylbutanoyl)dihydrolipoyllysine. 2-Methyl-1-hydroxybutyl-ThPP + Enzyme N6-(lipoyl)lysine <=> [Dihydrolipoyllysine-residue (2-methylpropanoyl)transferase] S-(2-methylbutanoyl)dihydrolipoyllysine + Thiamin diphosphate (R07604, EC 1.2.4.4). Catalysed by 2-oxoisovalerate dehydrogenase E1 component: dxs_1, dxs_4.
* [Dihydrolipoyllysine-residue succinyltransferase] S-glutaryldihydrolipoyllysine => Enzyme N6-(dihydrolipoyl)lysine + Glutaryl-CoA. Glutaryl-CoA + Enzyme N6-(dihydrolipoyl)lysine <=> CoA + [Dihydrolipoyllysine-residue succinyltransferase] S-glutaryldihydrolipoyllysine (R02571, EC 2.3.1.61). Catalysed by 2-oxoglutarate dehydrogenase E2 component (dihydrolipoamide succinyltransferase): pdhC_1 (GS03_00112), sucB (GS03_00846), pdhC_2 (GS03_01634).
* [Dihydrolipoyllysine-residue succinyltransferase] S-succinyldihydrolipoyllysine => Succinyl-CoA + Enzyme N6-(dihydrolipoyl)lysine. Succinyl-CoA + Enzyme N6-(dihydrolipoyl)lysine <=> CoA + [Dihydrolipoyllysine-residue succinyltransferase] S-succinyldihydrolipoyllysine (R02570, EC 2.3.1.61). Catalysed by 2-oxoglutarate dehydrogenase E2 component (dihydrolipoamide succinyltransferase): pdhC_1, sucB, pdhC_2.

## Modules complete in this genome
* Glycine cleavage system (M00621)
* Pyruvate oxidation, pyruvate => acetyl-CoA (M00307)
* Lipoic acid biosynthesis, plants and bacteria, octanoyl-ACP => dihydrolipoyl-E2/H (M00881)
